Thyroid hormone biosynthesis in Taeniopygia guttata

Class: Hormone biosynthesis. Proteins placed by automatic annotation (unreviewed entries).

Member: NAD(P)H oxidase (H2O2-forming) (EC 1.6.3.1). Genes: DUOX2 (A0A674G7Q3)
  NADPH + O2 + H(+) = H2O2 + NADP(+) [RHEA:11260]
  NADH + O2 + H(+) = H2O2 + NAD(+) [RHEA:11264]
Member: NAD(P)H oxidase (H2O2-forming) (EC 1.6.3.1). Genes: DUOX2 (H0Z326)
  NADH + O2 + H(+) = H2O2 + NAD(+) [RHEA:11264]
  NADPH + O2 + H(+) = H2O2 + NADP(+) [RHEA:11260]
